L-tryptophan biosynthesis

Organism: Zea mays
Source: CornCyc table of 20230103 (computationally predicted pathway/genome database)

Identifier: TRPSYN-PWY
Pathway class: L-tryptophan Biosynthesis
Linked pathways: L-serine -> L-serine biosynthesis I; L-glutamine -> L-glutamine biosynthesis I; 5-phospho-α-D-ribose 1-diphosphate -> PRPP biosynthesis
Evidence in the reference record: experimental

Summary (from the reference record of this pathway):
Tryptophan is an essential amino acid. It is synthesized by plants and microbes. The tryptophan biosynthesis pathway in plants is essentially the same as it occurs in microbes[PMID 7640526]. The primary role of the pathway in microbes is to supply tryptophan for protein biosynthesis. In contrast, plants also use the pathway to provide precursors for the synthesis of plant hormone auxin and plant secondary metabolites including glucosinolates and alkaloids. Like its counterpart in microbes, the plant enzyme, anthranilate synthase, catalyzing the first step of the pathway is feed-back regulated by the end product tryptophan[PMID 7972519]. Interestingly, naturally occurring feedback-insensitive anthranilate synthase has been reported in a few plants[PMID 9625706, 16989878]. Expression of the Arabidopsis anthranilate synthase genes is induced by wounding and pathogen infection[PMID 8400875]. The pathway occurs in the chloroplast[PMID 7890741].

Reactions in order:
1. chorismate + L-glutamine => H+ + anthranilate + L-glutamate + pyruvate (EC 4.1.3.27; ANTHRANSYN-RXN)
   enzyme: anthranilate synthase, encoded by Zm00001eb011670, Zm00001eb055320, Zm00001eb063220, Zm00001eb066090, Zm00001eb080510, Zm00001eb211420, Zm00001eb232460, Zm00001eb424380
2. anthranilate + 5-phospho-α-D-ribose 1-diphosphate => N-(5-phosphoribosyl)-anthranilate + diphosphate (EC 2.4.2.18; PRTRANS-RXN)
   enzyme: anthranilate phosphoribosyl transferase, encoded by Zm00001eb403640
3. N-(5-phosphoribosyl)-anthranilate => 1-(2-carboxyphenylamino)-1-deoxy-D-ribulose 5-phosphate (EC 5.3.1.24; PRAISOM-RXN)
   enzyme: phosphoribosylanthranilate isomerase, encoded by Zm00001eb203980, Zm00001eb281510
4. H+ + 1-(2-carboxyphenylamino)-1-deoxy-D-ribulose 5-phosphate => (1S,2R)-1-C-(indol-3-yl)glycerol 3-phosphate + CO2 + H2O (EC 4.1.1.48; IGPSYN-RXN)
   enzyme: indole-3-glycerol phosphate synthase, encoded by Zm00001eb309260, Zm00001eb414460, Zm00001eb424560
5. (1S,2R)-1-C-(indol-3-yl)glycerol 3-phosphate => indole + D-glyceraldehyde 3-phosphate (EC 4.1.2.8; RXN0-2381)
   enzyme: indoleglycerol phosphate aldolase, encoded by Zm00001eb060840, Zm00001eb060890, Bx1, Igl, Zm00001eb060830
   enzyme: indole-3-glycerol-phosphate lyase, encoded by Zm00001eb060880, Zm00001eb165610, Zm00001eb173100, Zm00001eb301540, Zm00001eb387730, Zm00001eb416990
6. L-serine + indole => L-tryptophan + H2O (EC 4.2.1.122; RXN0-2382)
   enzyme: tryptophan synthase (indole-salvaging), encoded by Zm00001eb060830, Zm00001eb060880, Zm00001eb165610, Zm00001eb173100, Zm00001eb301540, Zm00001eb387730, Zm00001eb416990

Genes (25): Zm00001eb011670, Zm00001eb055320, Zm00001eb063220, Zm00001eb066090, Zm00001eb080510, Zm00001eb211420, Zm00001eb232460, Zm00001eb424380, Zm00001eb403640, Zm00001eb203980, Zm00001eb281510, Zm00001eb309260, Zm00001eb414460, Zm00001eb424560, Zm00001eb060840, Zm00001eb060890, Bx1, Igl, Zm00001eb060830, Zm00001eb060880, Zm00001eb165610, Zm00001eb173100, Zm00001eb301540, Zm00001eb387730, Zm00001eb416990
